# Nucleotide excision repair - Corynebacterium flavescens
KEGG pathway cfc03420
Organism: Corynebacterium flavescens (Prokaryotes > Bacteria > Actinomycetota > Corynebacterium)
Genes are placed on KEGG's reference pathway by orthology. The organism may not use every step.
Class: Genetic Information Processing > Replication and repair

Nucleotide excision repair (NER) is a mechanism to recognize and repair bulky DNA damage caused by compounds, environmental carcinogens, and exposure to UV-light. In humans hereditary defects in the NER pathway are linked to at least three diseases: xeroderma pigmentosum (XP), Cockayne syndrome (CS), and trichothiodystrophy (TTD). The repair of damaged DNA involves at least 30 polypeptides within two different sub-pathways of NER known as transcription-coupled repair (TCR-NER) and global genome repair (GGR-NER). TCR refers to the expedited repair of lesions located in the actively transcribed strand of genes by RNA polymerase II (RNAP II). In GGR-NER the first step of damage recognition involves XPC-hHR23B complex together with XPE complex (in prokaryotes, uvrAB complex). The following steps of GGR-NER and TCR-NER are similar.

## Genes
* CFLV_04495: transcription-repair coupling factor [K03723; EC 5.6.2.4]
* CFLV_05785: excinuclease ABC subunit A [K03701]
* CFLV_01920: excinuclease ABC subunit A [K03701]
* CFLV_05750: excinuclease ABC subunit B [K03702]
* CFLV_06670: excinuclease ABC subunit C [K03703]
* CFLV_04060: ATP-dependent DNA helicase PcrA [K03657; EC 5.6.2.4]
* CFLV_03580: DNA helicase II [K03657; EC 5.6.2.4]
* CFLV_03595: ATP-dependent DNA helicase [K03657; EC 5.6.2.4]
* CFLV_05725: DNA polymerase I [K02335; EC 2.7.7.7]
* CFLV_05280: DNA ligase [K01972; EC 6.5.1.2]
* CFLV_03855: helicase [K10843; EC 5.6.2.4]
